Organism: Chenopodium quinoa
Source: MapMan bin assignment (MapMan store resource 546)

Genes assigned to this bin (2):
- aur62014143-ra
- aur62038508-ra

MapMan bin: Cell division > DNA replication > organelle machinery > genome stability maintenance > DNA translocase (RecG)
Identifier: 13.1.6.8.2
Parent bin: Cell division > DNA replication > organelle machinery > genome stability maintenance
